MapMan bin: Cellular respiration > tricarboxylic acid cycle > succinate dehydrogenase complex > components > component SDH5
Species: Utricularia gibba
Database: MapMan bin assignment (PLAZA 5.0)
Identifier: 2.3.6.1.5
Parent bin: Cellular respiration > tricarboxylic acid cycle > succinate dehydrogenase complex > components

Genes assigned to this bin (1):
- unitig_21.g20460
